Organism: Lolium perenne
Source: MapMan bin assignment (PLAZA 5.0)

Genes assigned to this bin (2):
- V3.Lp_chr3_0G18782
- V3.Lp_chr6_0G5960

MapMan bin: Cell wall organisation > hemicellulose > xylan > biosynthesis > xylosyltransferase activities > xylan beta-1,2-xylosyltransferase
Identifier: 21.2.2.1.3.4
Parent bin: Cell wall organisation > hemicellulose > xylan > biosynthesis > xylosyltransferase activities
